Peroxisome - Methylorubrum sp. GM97
KEGG pathway metq04146
Organism: Methylorubrum sp. GM97 (Prokaryotes > Bacteria > Alphaproteobacteria > Methylorubrum)
The steps and any description are KEGG's general ones. This genome's genes are matched to them by orthology.
Only part of this genome's gene assignments is listed here.
Class: Cellular Processes > Transport and catabolism

Genes
icdA (MSPGM_31030): isocitrate dehydrogenase [K00031; EC 1.1.1.42]
MSPGM_17480: long-chain-fatty-acid---CoA ligase [K01897; EC 6.2.1.3]
fadD_2 (MSPGM_36360): long-chain-fatty-acid---CoA ligase [K01897; EC 6.2.1.3]
sodF (MSPGM_32620): superoxide dismutase, Fe-Mn family [K04564; EC 1.15.1.1]
